A KEGG organism pathway
Organism: Zea mays (maize) (Eukaryotes > Plants > Monocots > Grass family)
The steps and any description are KEGG's general ones. This genome's genes are matched to them by orthology.

Reaction sequence 1
(1) D-Fructose 6-phosphate => D-Mannose 6-phosphate. D-Mannose 6-phosphate <=> D-Fructose 6-phosphate (R00772, EC 5.3.1.8). Catalysed by mannose-6-phosphate isomerase: 100272536, 100272600, 100281365.
(2) D-Mannose 6-phosphate <=> D-Mannose 1-phosphate (R01818, EC 5.4.2.8). Catalysed by phosphomannomutase: 100272867.
(3) D-Mannose 1-phosphate => GDP-mannose. GTP + D-Mannose 1-phosphate <=> Diphosphate + GDP-mannose (R00885, EC 2.7.7.13). Catalysed by mannose-1-phosphate guanylyltransferase: 100191571, 100192721, 100274383, 100274471, 103651012.
(4) GDP-mannose <=> GDP-L-galactose (R00889, EC 5.1.3.18). Catalysed by GDP-D-mannose 3', 5'-epimerase: 100192102, 100280325.
(5) GDP-L-galactose => beta-L-Galactose 1-phosphate. GDP-L-galactose + D-Mannose 1-phosphate <=> beta-L-Galactose 1-phosphate + GDP-mannose (R07678, EC 2.7.7.69). Catalysed by GDP-L-galactose phosphorylase: 100272546, 100283852.
(6) beta-L-Galactose 1-phosphate => L-Galactose. beta-L-Galactose 1-phosphate + H2O <=> L-Galactose + Orthophosphate (R07674, EC 3.1.3.93). Catalysed by inositol-phosphate phosphatase / L-galactose 1-phosphate phosphatase: 100283131; inositol-phosphate phosphatase / L-galactose 1-phosphate phosphatase / histidinol-phosphatase: 100280816.
(7) L-Galactose => L-Galactono-1,4-lactone. L-Galactose + NAD+ <=> L-Galactono-1,4-lactone + NADH + H+ (R07675, EC 1.1.1.316). Catalysed by L-galactose dehydrogenase: 732776.
(8) L-Galactono-1,4-lactone => Ascorbate. L-Galactono-1,4-lactone + 2 Ferricytochrome c <=> Ascorbate + 2 Ferrocytochrome c + 2 H+ (R00640, EC 1.3.2.3). Catalysed by L-galactono-1,4-lactone dehydrogenase: 100381436.

Reaction sequence 2
(1) UDP-glucose => UDP-glucuronate. UDP-glucose + H2O + 2 NAD+ <=> UDP-glucuronate + 2 NADH + 2 H+ (R00286, EC 1.1.1.22). Catalysed by UDPglucose 6-dehydrogenase: 100279549, 100282847, 100285497.
(2) UDP-glucuronate <=> UDP-D-galacturonate (R01385, EC 5.1.3.6). Catalysed by UDP-glucuronate 4-epimerase: 100274751, 100280936, 100284577, 103629864, 103633593, 103637966, 103639352, 103642738, 118474033, 732831.

Reaction sequence 3 (genes listed for only part of it)
(1) myo-Inositol => D-Glucuronate. myo-Inositol + Oxygen <=> D-Glucuronate + H2O (R01184, EC 1.13.99.1). Catalysed by inositol oxygenase: 100273421.
(2) D-Glucuronate <=> D-Glucuronate 1-phosphate. Reaction R01476. No gene is listed for this step.
(3) D-Glucuronate 1-phosphate => UDP-glucuronate. UTP + D-Glucuronate 1-phosphate <=> Diphosphate + UDP-glucuronate (R01381, EC 2.7.7.64). Catalysed by UDP-sugar pyrophosphorylase: 100285949, 100382378, 103625925, 109939773.

Further reactions
D-Glucuronate <=> L-Gulonate. L-Gulonate + NADP+ <=> D-Glucuronate + NADPH + H+ (R01481, EC 1.1.1.2). Catalysed by alcohol dehydrogenase (NADP+): 100037812, 100194348, 100279403, 100381673, 100857058, 103625686, 103630432.
L-Gulono-1,4-lactone => L-xylo-Hexulonolactone. L-Gulono-1,4-lactone + Oxygen <=> L-xylo-Hexulonolactone + Hydrogen peroxide (R03184, EC 1.1.3.8). Catalysed by L-gulonolactone oxidase: 100286152, 100501771, 103640501, 103653136.
D-Glucuronolactone <=> D-Glucarate. D-Glucuronolactone + NAD+ + 2 H2O <=> D-Glucarate + NADH + H+ (R02957, EC 1.2.1.3). Catalysed by aldehyde dehydrogenase (NAD+): 100280692, 100281700, 100284774, 100285809, 100382449, 542567, 732806; aldehyde dehydrogenase family 7 member A1: 100282748.
2,5-Dioxopentanoate <=> 2-Oxoglutarate. 2,5-Dioxopentanoate + NADP+ + H2O <=> 2-Oxoglutarate + NADPH + H+ (R00264, EC 1.2.1.3). Catalysed by aldehyde dehydrogenase (NAD+): 100280692, 100281700, 100284774, 100285809, 100382449, 542567, 732806.
Ascorbate => Dehydroascorbate. Oxygen + 2 Ascorbate <=> 2 Dehydroascorbate + 2 H2O (R00068, EC 1.10.3.3). Catalysed by L-ascorbate oxidase: 100194388, 100273169, 100285297, 100285407, 100285598.
Dehydroascorbate <=> Ascorbate. Dehydroascorbate + 2 Glutathione <=> Glutathione disulfide + Ascorbate (R01108, EC 1.8.5.1). Catalysed by glutathione dehydrogenase/transferase: dhar3 (100191219), dhar1 (100273125), dhar4 (100285047), dhar2 (100382696).
Monodehydroascorbate => Ascorbate. NAD+ + 2 Ascorbate <=> NADH + 2 Monodehydroascorbate + H+ (R00095, EC 1.6.5.4). Catalysed by monodehydroascorbate reductase (NADH): 100193942, 100272772, 100279805, 100382120, 100501585.
Ascorbate => Dehydroascorbate. Ascorbate + 2 Ferricytochrome c <=> Dehydroascorbate + 2 Ferrocytochrome c + 2 H+ (R07679, EC 1.3.2.3). Catalysed by L-galactono-1,4-lactone dehydrogenase: 100381436.
Ascorbate => Monodehydroascorbate. 2 Ascorbate + Hydrogen peroxide <=> 2 Monodehydroascorbate + 2 H2O (R09540, EC 1.11.1.11). Catalysed by L-ascorbate peroxidase: 100193740, 100193965, 100194161, 100282326, 100283135, 100285887, 103634173, 103634427, 103639279, 542476.
GDP-mannose <=> GDP-L-gulose (R07672, EC 5.1.3.18). Catalysed by GDP-D-mannose 3', 5'-epimerase: 100192102, 100280325.
GDP-L-gulose <=> GDP-L-galactose (R07673, EC 5.1.3.-). Catalysed by GDP-D-mannose 3', 5'-epimerase: 100192102, 100280325.

The pathway described above: Ascorbate and aldarate metabolism - Zea mays (maize)
KEGG pathway zma00053
Class: Metabolism > Carbohydrate metabolism

Modules complete in this genome
Ascorbate biosynthesis, plants, fructose-6P => ascorbate (M00114)
UDP-GlcA/GalA biosynthesis, UDP-Glc => UDP-GlcA => UDP-GalA (M00999)
